Protein export - Burkholderia semiarida
KEGG pathway bser03060
Organism: Burkholderia semiarida (Prokaryotes > Bacteria > Betaproteobacteria > Burkholderia)
The steps and any description are KEGG's general ones. This genome's genes are matched to them by orthology.
Only part of this genome's gene assignments is listed here.
Class: Genetic Information Processing > Folding, sorting and degradation

Genes:
* ffs (R0290_09200): signal recognition particle 4.5S RNA [K01983]
* secA (R0290_02690): preprotein translocase subunit SecA [K03070; EC 7.4.2.8]
* secB (R0290_14755): preprotein translocase subunit SecB [K03071]
* secE (R0290_01260): preprotein translocase subunit SecE [K03073]
* secF (R0290_03435): preprotein translocase subunit SecF [K03074]
* secG (R0290_11630): preprotein translocase subunit SecG [K03075]
* secY (R0290_01090): preprotein translocase subunit SecY [K03076]
* lepB (R0290_05475): (GenBank) signal peptidase I [K03100; EC 3.4.21.89]
* lspA (R0290_12895): (GenBank) signal peptidase II [K03101; EC 3.4.23.36]
* ffh (R0290_02800): signal recognition particle subunit SRP54 [K03106; EC 3.6.5.4]
* ftsY (R0290_14535): fused signal recognition particle receptor [K03110]
* tatA (R0290_00750): sec-independent protein translocase protein TatA [K03116]
* tatB (R0290_00745): sec-independent protein translocase protein TatB [K03117]
* tatC (R0290_00740): sec-independent protein translocase protein TatC [K03118]
* yajC (R0290_03445): preprotein translocase subunit YajC [K03210]
* yidC (R0290_16385): YidC/Oxa1 family membrane protein insertase [K03217]
